Phosphatidylethanolamine biosynthesis in Cryomyces minteri

Class: Phospholipid metabolism. Proteins placed by automatic annotation (unreviewed entries).

Sub-pathway: phosphatidylethanolamine from CDP-diacylglycerol
Step 1 of 2: CDP-diacylglycerol--serine O-phosphatidyltransferase (EC 2.7.8.8). Genes: B0A49_02207 (A0A4U0XCA3)
  a CDP-1,2-diacyl-sn-glycerol + L-serine = a 1,2-diacyl-sn-glycero-3-phospho-L-serine + CMP + H(+) [RHEA:16913]
Step 2 of 2: phosphatidylserine decarboxylase (EC 4.1.1.65). Genes: PSD2 (B0A49_07041, A0A4U0X560), PSD1 (B0A49_01018, A0A4U0XUZ4), PSD1 (B0A49_04517, A0A4V6WL18)
  a 1,2-diacyl-sn-glycero-3-phospho-L-serine + H(+) = a 1,2-diacyl-sn-glycero-3-phosphoethanolamine + CO2 [RHEA:20828]

Not placed at a step:
Other members. Genes: B0A49_06825 (A0A4U0WT16), B0A49_07695 (A0A4U0X542), B0A49_03291 (A0A4U0XFM8), B0A49_00843 (A0A4U0XT05), B0A49_01038 (A0A4U0XV94)
